Staphylococcus aureus NCTC13142
===============================

Carbohydrate-active enzymes of this genome, by CAZy family (locus or protein name [GenBank protein]).
Taxonomy ID: 1280
Lineage: cellular organisms; Bacteria; Bacillati; Bacillota; Bacilli; Caryophanales; Staphylococcaceae; Staphylococcus
Glycoside Hydrolases (GH) in 15 proteins; GlycosylTransferases (GT) in 22 proteins; Polysaccharide Lyases (PL) in 1 proteins; Carbohydrate Esterases (CE) in 2 proteins; Carbohydrate-Binding Modules (CBM) in 6 proteins

GH1
  NCTC13142_00238 (BglA) [VDZ16282.1]
  NCTC13142_02275 (LacG) [VDZ18186.1]
GH13
  NCTC13142_01532 (MalA) [VDZ17522.1]
  NCTC13142_00432 (TreA) [VDZ16473.1]
GH32
  NCTC13142_02114 (ScrB) [VDZ18042.1]
GH73
  NCTC13142_02385 (Atl_3) [VDZ18295.1]
  NCTC13142_01323 [VDZ17318.1]
  NCTC13142_02742 [VDZ18645.1]
  NCTC13142_00958 (Atl_1) [VDZ16961.1]
  NCTC13142_01805 (Atl_2) [VDZ17782.1]
GH170
  NCTC13142_00165 [VDZ16209.1]
GHnc
  NCTC13142_01461 [VDZ17451.1]
  NCTC13142_02662 (IsaA) [VDZ18566.1]
  NCTC13142_02035 (YqbO) [VDZ17964.1]
  NCTC13142_02177 (SceD) [VDZ18099.1]
GT2
  NCTC13142_00228 [VDZ16272.1]
  NCTC13142_02764 (IcaA) [VDZ18667.1]
  NCTC13142_00622 (TagX) [VDZ16637.1]
  NCTC13142_00687 (YfdH) [VDZ16701.1]
  NCTC13142_02656 (CrtQ) [VDZ18560.1]
GT4
  NCTC13142_02291 (Tage_3) [VDZ18202.1]
  NCTC13142_01413 (Pimb_2) [VDZ17405.1]
  NCTC13142_00104 (Pimb_1) [VDZ16149.1]
  NCTC13142_00546 (Tage_1) [VDZ16563.1]
  NCTC13142_02746 (GftA) [VDZ18649.1]
  NCTC13142_00547 (Tage_2) [VDZ16564.1]
  NCTC13142_00134 (CapL) [VDZ16178.1]
  NCTC13142_00131 (CapI) [VDZ16175.1]
GT8
  NCTC13142_02745 [VDZ18648.1]
GT26
  NCTC13142_00618 (TagA) [VDZ16633.1]
GT28
  NCTC13142_01372 (MurG) [VDZ17366.1]
  NCTC13142_00916 (UgtP) [VDZ16922.1]
GT51
  NCTC13142_01405 (PonA) [VDZ17397.1]
  NCTC13142_01948 (MgT) [VDZ17879.1]
  NCTC13142_01754 (SgtA) [VDZ17735.1]
GT119
  NCTC13142_01017 (Ftsw_1) [VDZ17019.1]
  NCTC13142_02165 (Ftsw_2) [VDZ18088.1]
PL8
  NCTC13142_02288 [VDZ18199.1]
CE4
  NCTC13142_02766 (IcaB) [VDZ18669.1]
CE9
  NCTC13142_00684 (NagA) [VDZ16698.1]
CBM50
  NCTC13142_01156 (XlyA) [VDZ17155.1]
  NCTC13142_01435 (EbpS) [VDZ17427.1]
  NCTC13142_00085 (SpA) [VDZ16130.1]
  NCTC13142_00739 (LysM) [VDZ16753.1]
CBM50+CBM50
  NCTC13142_00647 (SsaA) [VDZ16661.1]
CBM50+CBM50+CBM50
  NCTC13142_00421 (AmiD) [VDZ16463.1]